Organism: Raphanus sativus
Source: PlantRegMap (part 1 of 2)
Method: promoter motif matches that lie in conserved elements or pass the FunTFBS conservation filter

Targets with a functional binding site (FunTFBS) (675):
Rsa1.0_02115.1_g00003.1, Rsa1.0_04961.1_g00003.1, Rsa1.0_00100.1_g00025.1, Rsa1.0_00077.1_g00008.1, Rsa1.0_01191.1_g00010.1, Rsa1.0_00131.1_g00053.1, Rsa1.0_00060.1_g00051.1, Rsa1.0_00252.1_g00004.1, Rsa1.0_02936.1_g00002.1, Rsa1.0_02198.1_g00008.1, Rsa1.0_04260.1_g00002.1, Rsa1.0_00812.1_g00004.1, Rsa1.0_02045.1_g00003.1, Rsa1.0_01850.1_g00008.1, Rsa1.0_00660.1_g00002.1, Rsa1.0_02619.1_g00002.1, Rsa1.0_00339.1_g00027.1, Rsa1.0_03280.1_g00005.1, Rsa1.0_01949.1_g00007.1, Rsa1.0_00189.1_g00006.1, Rsa1.0_01126.1_g00010.1, Rsa1.0_02938.1_g00005.1, Rsa1.0_00376.1_g00005.1, Rsa1.0_00789.1_g00010.1, Rsa1.0_02303.1_g00006.1,
Rsa1.0_04034.1_g00003.1, Rsa1.0_02585.1_g00003.1, Rsa1.0_03352.1_g00007.1, Rsa1.0_00304.1_g00014.1, Rsa1.0_00435.1_g00020.1, Rsa1.0_00288.1_g00016.1, Rsa1.0_00552.1_g00021.1, Rsa1.0_00191.1_g00038.1, Rsa1.0_00273.1_g00021.1, Rsa1.0_00372.1_g00005.1, Rsa1.0_03427.1_g00005.1, Rsa1.0_03279.1_g00004.1, Rsa1.0_00087.1_g00011.1, Rsa1.0_00193.1_g00018.1, Rsa1.0_06662.1_g00003.1, Rsa1.0_00234.1_g00022.1, Rsa1.0_01228.1_g00007.1, Rsa1.0_02101.1_g00001.1, Rsa1.0_00940.1_g00006.1, Rsa1.0_00043.1_g00034.1, Rsa1.0_04034.1_g00002.1, Rsa1.0_00504.1_g00007.1, Rsa1.0_01293.1_g00005.1, Rsa1.0_01719.1_g00003.1, Rsa1.0_00381.1_g00019.1,
Rsa1.0_00091.1_g00024.1, Rsa1.0_01267.1_g00005.1, Rsa1.0_00524.1_g00022.1, Rsa1.0_01453.1_g00002.1, Rsa1.0_02807.1_g00002.1, Rsa1.0_02019.1_g00005.1, Rsa1.0_01854.1_g00004.1, Rsa1.0_00218.1_g00016.1, Rsa1.0_00178.1_g00001.1, Rsa1.0_03352.1_g00001.1, Rsa1.0_00011.1_g00032.1, Rsa1.0_04928.1_g00001.1, Rsa1.0_03517.1_g00003.1, Rsa1.0_01034.1_g00008.1, Rsa1.0_00491.1_g00010.1, Rsa1.0_00182.1_g00018.1, Rsa1.0_00270.1_g00015.1, Rsa1.0_02371.1_g00003.1, Rsa1.0_00716.1_g00006.1, Rsa1.0_05413.1_g00003.1, Rsa1.0_01602.1_g00010.1, Rsa1.0_00006.1_g00044.1, Rsa1.0_03524.1_g00005.1, Rsa1.0_00469.1_g00006.1, Rsa1.0_00016.1_g00122.1,
Rsa1.0_02477.1_g00003.1, Rsa1.0_00421.1_g00004.1, Rsa1.0_01958.1_g00011.1, Rsa1.0_00018.1_g00049.1, Rsa1.0_01550.1_g00002.1, Rsa1.0_00816.1_g00004.1, Rsa1.0_02212.1_g00010.1, Rsa1.0_04002.1_g00002.1, Rsa1.0_01707.1_g00002.1, Rsa1.0_02178.1_g00010.1, Rsa1.0_06382.1_g00001.1, Rsa1.0_04330.1_g00002.1, Rsa1.0_00552.1_g00011.1, Rsa1.0_00198.1_g00023.1, Rsa1.0_01759.1_g00010.1, Rsa1.0_00197.1_g00024.1, Rsa1.0_00087.1_g00058.1, Rsa1.0_01642.1_g00001.1, Rsa1.0_00205.1_g00033.1, Rsa1.0_00752.1_g00003.1, Rsa1.0_00570.1_g00005.1, Rsa1.0_05899.1_g00001.1, Rsa1.0_00101.1_g00028.1, Rsa1.0_02948.1_g00006.1, Rsa1.0_00100.1_g00036.1,
Rsa1.0_01192.1_g00003.1, Rsa1.0_00329.1_g00005.1, Rsa1.0_02208.1_g00007.1, Rsa1.0_01668.1_g00010.1, Rsa1.0_00489.1_g00009.1, Rsa1.0_00270.1_g00014.1, Rsa1.0_05138.1_g00002.1, Rsa1.0_00080.1_g00009.1, Rsa1.0_00116.1_g00008.1, Rsa1.0_00028.1_g00014.1, Rsa1.0_00651.1_g00002.1, Rsa1.0_01382.1_g00006.1, Rsa1.0_00247.1_g00014.1, Rsa1.0_00958.1_g00002.1, Rsa1.0_02054.1_g00007.1, Rsa1.0_00421.1_g00015.1, Rsa1.0_02253.1_g00008.1, Rsa1.0_01958.1_g00012.1, Rsa1.0_00234.1_g00009.1, Rsa1.0_00181.1_g00022.1, Rsa1.0_01667.1_g00010.1, Rsa1.0_00553.1_g00006.1, Rsa1.0_01814.1_g00002.1, Rsa1.0_00448.1_g00019.1, Rsa1.0_03746.1_g00001.1,
Rsa1.0_02975.1_g00007.1, Rsa1.0_01760.1_g00008.1, Rsa1.0_01755.1_g00002.1, Rsa1.0_02335.1_g00002.1, Rsa1.0_00152.1_g00034.1, Rsa1.0_01385.1_g00002.1, Rsa1.0_02378.1_g00006.1, Rsa1.0_03490.1_g00003.1, Rsa1.0_02016.1_g00001.1, Rsa1.0_02662.1_g00003.1, Rsa1.0_00269.1_g00022.1, Rsa1.0_04896.1_g00003.1, Rsa1.0_00123.1_g00029.1, Rsa1.0_00640.1_g00008.1, Rsa1.0_02711.1_g00006.1, Rsa1.0_00108.1_g00080.1, Rsa1.0_01896.1_g00003.1, Rsa1.0_00370.1_g00010.1, Rsa1.0_00047.1_g00032.1, Rsa1.0_01092.1_g00013.1, Rsa1.0_00127.1_g00030.1, Rsa1.0_01279.1_g00001.1, Rsa1.0_00627.1_g00013.1, Rsa1.0_02698.1_g00005.1, Rsa1.0_00034.1_g00003.1,
Rsa1.0_02020.1_g00011.1, Rsa1.0_04220.1_g00002.1, Rsa1.0_01646.1_g00004.1, Rsa1.0_00882.1_g00011.1, Rsa1.0_03057.1_g00004.1, Rsa1.0_00753.1_g00008.1, Rsa1.0_00007.1_g00006.1, Rsa1.0_01819.1_g00005.1, Rsa1.0_00302.1_g00016.1, Rsa1.0_05125.1_g00001.1, Rsa1.0_02287.1_g00002.1, Rsa1.0_02616.1_g00005.1, Rsa1.0_00918.1_g00008.1, Rsa1.0_04355.1_g00002.1, Rsa1.0_00047.1_g00033.1, Rsa1.0_02935.1_g00002.1, Rsa1.0_04556.1_g00002.1, Rsa1.0_03020.1_g00004.1, Rsa1.0_00038.1_g00036.1, Rsa1.0_00768.1_g00002.1, Rsa1.0_00377.1_g00008.1, Rsa1.0_00855.1_g00002.1, Rsa1.0_01561.1_g00006.1, Rsa1.0_00837.1_g00004.1, Rsa1.0_00114.1_g00027.1,
Rsa1.0_00645.1_g00019.1, Rsa1.0_00016.1_g00063.1, Rsa1.0_01232.1_g00007.1, Rsa1.0_00868.1_g00008.1, Rsa1.0_00427.1_g00025.1, Rsa1.0_00336.1_g00030.1, Rsa1.0_01601.1_g00003.1, Rsa1.0_05442.1_g00002.1, Rsa1.0_02769.1_g00001.1, Rsa1.0_00100.1_g00037.1, Rsa1.0_00913.1_g00009.1, Rsa1.0_02371.1_g00004.1, Rsa1.0_03135.1_g00005.1, Rsa1.0_03219.1_g00001.1, Rsa1.0_00470.1_g00014.1, Rsa1.0_03565.1_g00004.1, Rsa1.0_00063.1_g00002.1, Rsa1.0_01594.1_g00006.1, Rsa1.0_04172.1_g00003.1, Rsa1.0_01881.1_g00002.1, Rsa1.0_00552.1_g00002.1, Rsa1.0_00681.1_g00003.1, Rsa1.0_02927.1_g00004.1, Rsa1.0_06113.1_g00005.1, Rsa1.0_00038.1_g00025.1,
Rsa1.0_00657.1_g00013.1, Rsa1.0_00377.1_g00009.1, Rsa1.0_04479.1_g00002.1, Rsa1.0_00248.1_g00021.1, Rsa1.0_00001.1_g00044.1, Rsa1.0_02272.1_g00002.1, Rsa1.0_00371.1_g00015.1, Rsa1.0_00003.1_g00002.1, Rsa1.0_00060.1_g00037.1, Rsa1.0_00668.1_g00004.1, Rsa1.0_01424.1_g00001.1, Rsa1.0_01110.1_g00006.1, Rsa1.0_05997.1_g00003.1, Rsa1.0_03354.1_g00005.1, Rsa1.0_00661.1_g00018.1, Rsa1.0_00571.1_g00005.1, Rsa1.0_00265.1_g00017.1, Rsa1.0_00065.1_g00058.1, Rsa1.0_00451.1_g00020.1, Rsa1.0_00222.1_g00001.1, Rsa1.0_00161.1_g00033.1, Rsa1.0_05105.1_g00001.1, Rsa1.0_00394.1_g00003.1, Rsa1.0_01530.1_g00002.1, Rsa1.0_05015.1_g00001.1,
Rsa1.0_02020.1_g00006.1, Rsa1.0_00279.1_g00009.1, Rsa1.0_04132.1_g00003.1, Rsa1.0_01395.1_g00003.1, Rsa1.0_01445.1_g00007.1, Rsa1.0_00913.1_g00008.1, Rsa1.0_05140.1_g00002.1, Rsa1.0_00228.1_g00004.1, Rsa1.0_00082.1_g00032.1, Rsa1.0_00151.1_g00002.1, Rsa1.0_01755.1_g00001.1, Rsa1.0_00974.1_g00002.1, Rsa1.0_01539.1_g00003.1, Rsa1.0_00048.1_g00042.1, Rsa1.0_01777.1_g00005.1, Rsa1.0_04288.1_g00001.1, Rsa1.0_00054.1_g00014.1, Rsa1.0_00421.1_g00003.1, Rsa1.0_00055.1_g00038.1, Rsa1.0_02229.1_g00004.1, Rsa1.0_01737.1_g00003.1, Rsa1.0_06940.1_g00002.1, Rsa1.0_01026.1_g00003.1, Rsa1.0_00327.1_g00005.1, Rsa1.0_05162.1_g00005.1,
Rsa1.0_00266.1_g00009.1, Rsa1.0_03146.1_g00004.1, Rsa1.0_01221.1_g00004.1, Rsa1.0_00536.1_g00005.1, Rsa1.0_01896.1_g00006.1, Rsa1.0_01050.1_g00006.1, Rsa1.0_00191.1_g00002.1, Rsa1.0_00408.1_g00017.1, Rsa1.0_05244.1_g00002.1, Rsa1.0_00387.1_g00030.1, Rsa1.0_00005.1_g00014.1, Rsa1.0_00602.1_g00010.1, Rsa1.0_00355.1_g00011.1, Rsa1.0_01682.1_g00011.1, Rsa1.0_01591.1_g00014.1, Rsa1.0_02174.1_g00004.1, Rsa1.0_03057.1_g00003.1, Rsa1.0_03766.1_g00001.1, Rsa1.0_00320.1_g00006.1, Rsa1.0_05187.1_g00001.1, Rsa1.0_00016.1_g00035.1, Rsa1.0_00096.1_g00012.1, Rsa1.0_00269.1_g00031.1, Rsa1.0_04362.1_g00001.1, Rsa1.0_00107.1_g00019.1,
Rsa1.0_04350.1_g00003.1, Rsa1.0_01576.1_g00005.1, Rsa1.0_00043.1_g00033.1, Rsa1.0_00007.1_g00010.1, Rsa1.0_00134.1_g00009.1, Rsa1.0_00476.1_g00010.1, Rsa1.0_00220.1_g00021.1, Rsa1.0_01387.1_g00009.1, Rsa1.0_05428.1_g00001.1, Rsa1.0_01166.1_g00005.1, Rsa1.0_01010.1_g00005.1, Rsa1.0_03279.1_g00003.1, Rsa1.0_00324.1_g00002.1, Rsa1.0_02951.1_g00002.1, Rsa1.0_01257.1_g00007.1, Rsa1.0_02109.1_g00005.1, Rsa1.0_01282.1_g00010.1, Rsa1.0_01009.1_g00003.1, Rsa1.0_00867.1_g00016.1, Rsa1.0_01926.1_g00005.1, Rsa1.0_00324.1_g00003.1, Rsa1.0_00146.1_g00019.1, Rsa1.0_00394.1_g00004.1, Rsa1.0_01509.1_g00008.1, Rsa1.0_00108.1_g00057.1,
Rsa1.0_00218.1_g00015.1, Rsa1.0_01232.1_g00003.1, Rsa1.0_00473.1_g00005.1, Rsa1.0_00017.1_g00116.1, Rsa1.0_00477.1_g00003.1, Rsa1.0_05160.1_g00002.1, Rsa1.0_00447.1_g00002.1, Rsa1.0_00021.1_g00028.1, Rsa1.0_02494.1_g00002.1, Rsa1.0_00385.1_g00017.1, Rsa1.0_01854.1_g00005.1, Rsa1.0_00181.1_g00021.1, Rsa1.0_05535.1_g00001.1, Rsa1.0_00525.1_g00003.1, Rsa1.0_02406.1_g00002.1, Rsa1.0_05509.1_g00002.1, Rsa1.0_00470.1_g00015.1, Rsa1.0_00577.1_g00027.1, Rsa1.0_01440.1_g00010.1, Rsa1.0_00278.1_g00013.1, Rsa1.0_00374.1_g00008.1, Rsa1.0_00114.1_g00012.1, Rsa1.0_01608.1_g00006.1, Rsa1.0_00034.1_g00038.1, Rsa1.0_02197.1_g00001.1,
Rsa1.0_00381.1_g00009.1, Rsa1.0_02313.1_g00001.1, Rsa1.0_00739.1_g00012.1, Rsa1.0_01307.1_g00002.1, Rsa1.0_00392.1_g00006.1, Rsa1.0_01846.1_g00003.1, Rsa1.0_00369.1_g00015.1, Rsa1.0_00246.1_g00006.1, Rsa1.0_00491.1_g00011.1, Rsa1.0_02083.1_g00003.1, Rsa1.0_00482.1_g00003.1, Rsa1.0_02205.1_g00006.1, Rsa1.0_02870.1_g00002.1, Rsa1.0_01409.1_g00003.1, Rsa1.0_02433.1_g00013.1, Rsa1.0_01453.1_g00005.1, Rsa1.0_02802.1_g00003.1, Rsa1.0_04122.1_g00004.1, Rsa1.0_00121.1_g00033.1, Rsa1.0_05425.1_g00003.1, Rsa1.0_00087.1_g00012.1, Rsa1.0_05184.1_g00001.1, Rsa1.0_02655.1_g00002.1, Rsa1.0_06303.1_g00003.1, Rsa1.0_00107.1_g00022.1,
Rsa1.0_00360.1_g00008.1, Rsa1.0_04585.1_g00001.1, Rsa1.0_01923.1_g00006.1, Rsa1.0_00284.1_g00015.1, Rsa1.0_02948.1_g00003.1, Rsa1.0_00134.1_g00015.1, Rsa1.0_02848.1_g00003.1, Rsa1.0_06047.1_g00004.1, Rsa1.0_00027.1_g00057.1, Rsa1.0_02840.1_g00006.1, Rsa1.0_03280.1_g00002.1, Rsa1.0_02821.1_g00005.1, Rsa1.0_00738.1_g00008.1, Rsa1.0_00507.1_g00014.1, Rsa1.0_06852.1_g00002.1, Rsa1.0_01865.1_g00007.1, Rsa1.0_04355.1_g00001.1, Rsa1.0_00606.1_g00011.1, Rsa1.0_00107.1_g00030.1, Rsa1.0_03610.1_g00001.1, Rsa1.0_00194.1_g00017.1, Rsa1.0_00108.1_g00056.1, Rsa1.0_01426.1_g00008.1, Rsa1.0_00146.1_g00013.1, Rsa1.0_03048.1_g00004.1,
Rsa1.0_00040.1_g00065.1, Rsa1.0_03465.1_g00002.1, Rsa1.0_00038.1_g00024.1, Rsa1.0_01230.1_g00004.1, Rsa1.0_00215.1_g00012.1, Rsa1.0_00111.1_g00072.1, Rsa1.0_02619.1_g00001.1, Rsa1.0_02001.1_g00002.1, Rsa1.0_00149.1_g00001.1, Rsa1.0_00127.1_g00031.1, Rsa1.0_02949.1_g00002.1, Rsa1.0_00042.1_g00030.1, Rsa1.0_00207.1_g00011.1, Rsa1.0_00071.1_g00001.1, Rsa1.0_02402.1_g00006.1, Rsa1.0_06441.1_g00001.1, Rsa1.0_01715.1_g00005.1, Rsa1.0_00122.1_g00019.1, Rsa1.0_01409.1_g00004.1, Rsa1.0_02939.1_g00005.1, Rsa1.0_00251.1_g00030.1, Rsa1.0_04889.1_g00003.1, Rsa1.0_00365.1_g00006.1, Rsa1.0_01998.1_g00002.1, Rsa1.0_00370.1_g00009.1,
Rsa1.0_01521.1_g00013.1, Rsa1.0_00662.1_g00012.1, Rsa1.0_03312.1_g00001.1, Rsa1.0_00213.1_g00001.1, Rsa1.0_00147.1_g00018.1, Rsa1.0_01499.1_g00003.1, Rsa1.0_00435.1_g00019.1, Rsa1.0_00971.1_g00010.1, Rsa1.0_03567.1_g00001.1, Rsa1.0_01926.1_g00006.1, Rsa1.0_00139.1_g00037.1, Rsa1.0_05352.1_g00001.1, Rsa1.0_00307.1_g00003.1, Rsa1.0_00188.1_g00015.1, Rsa1.0_01405.1_g00003.1, Rsa1.0_00632.1_g00028.1, Rsa1.0_00305.1_g00006.1, Rsa1.0_00235.1_g00019.1, Rsa1.0_03547.1_g00002.1, Rsa1.0_00016.1_g00121.1, Rsa1.0_01732.1_g00011.1, Rsa1.0_00207.1_g00010.1, Rsa1.0_00657.1_g00012.1, Rsa1.0_01069.1_g00009.1, Rsa1.0_01194.1_g00001.1,
Rsa1.0_05665.1_g00002.1, Rsa1.0_00415.1_g00011.1, Rsa1.0_00406.1_g00005.1, Rsa1.0_05997.1_g00004.1, Rsa1.0_02563.1_g00003.1, Rsa1.0_00110.1_g00020.1, Rsa1.0_00128.1_g00011.1, Rsa1.0_01066.1_g00003.1, Rsa1.0_06292.1_g00001.1, Rsa1.0_01707.1_g00003.1, Rsa1.0_00577.1_g00028.1, Rsa1.0_00205.1_g00010.1, Rsa1.0_00080.1_g00010.1, Rsa1.0_00104.1_g00036.1, Rsa1.0_00437.1_g00002.1, Rsa1.0_01976.1_g00008.1, Rsa1.0_00058.1_g00022.1, Rsa1.0_01591.1_g00015.1, Rsa1.0_00804.1_g00009.1, Rsa1.0_01732.1_g00010.1, Rsa1.0_00109.1_g00002.1, Rsa1.0_01575.1_g00007.1, Rsa1.0_00737.1_g00009.1, Rsa1.0_03614.1_g00004.1, Rsa1.0_04660.1_g00002.1,
Rsa1.0_00523.1_g00012.1, Rsa1.0_01166.1_g00006.1, Rsa1.0_00191.1_g00037.1, Rsa1.0_00001.1_g00056.1, Rsa1.0_00567.1_g00008.1, Rsa1.0_00055.1_g00072.1, Rsa1.0_00951.1_g00023.1, Rsa1.0_01221.1_g00005.1, Rsa1.0_03246.1_g00004.1, Rsa1.0_00350.1_g00002.1, Rsa1.0_03291.1_g00002.1, Rsa1.0_01979.1_g00008.1, Rsa1.0_00014.1_g00015.1, Rsa1.0_02551.1_g00004.1, Rsa1.0_00392.1_g00005.1, Rsa1.0_03042.1_g00004.1, Rsa1.0_01382.1_g00007.1, Rsa1.0_03934.1_g00002.1, Rsa1.0_00101.1_g00056.1, Rsa1.0_00437.1_g00003.1, Rsa1.0_01990.1_g00008.1, Rsa1.0_00038.1_g00037.1, Rsa1.0_00178.1_g00027.1, Rsa1.0_00017.1_g00139.1, Rsa1.0_02951.1_g00005.1,
Rsa1.0_00609.1_g00003.1, Rsa1.0_00134.1_g00010.1, Rsa1.0_00112.1_g00018.1, Rsa1.0_02991.1_g00004.1, Rsa1.0_00139.1_g00009.1, Rsa1.0_01938.1_g00008.1, Rsa1.0_02400.1_g00004.1, Rsa1.0_00055.1_g00032.1, Rsa1.0_00707.1_g00006.1, Rsa1.0_02405.1_g00001.1, Rsa1.0_00128.1_g00010.1, Rsa1.0_01480.1_g00004.1, Rsa1.0_02169.1_g00003.1, Rsa1.0_00623.1_g00014.1, Rsa1.0_00370.1_g00003.1, Rsa1.0_00284.1_g00026.1, Rsa1.0_00005.1_g00013.1, Rsa1.0_00552.1_g00020.1, Rsa1.0_02663.1_g00009.1, Rsa1.0_01182.1_g00008.1, Rsa1.0_02194.1_g00007.1, Rsa1.0_00385.1_g00013.1, Rsa1.0_02991.1_g00005.1, Rsa1.0_00817.1_g00014.1, Rsa1.0_00182.1_g00021.1,
Rsa1.0_04080.1_g00002.1, Rsa1.0_02984.1_g00003.1, Rsa1.0_02346.1_g00004.1, Rsa1.0_00241.1_g00013.1, Rsa1.0_00329.1_g00041.1, Rsa1.0_00024.1_g00003.1, Rsa1.0_01895.1_g00003.1, Rsa1.0_02948.1_g00004.1, Rsa1.0_00091.1_g00012.1, Rsa1.0_00327.1_g00014.1, Rsa1.0_00102.1_g00010.1, Rsa1.0_00031.1_g00024.1, Rsa1.0_00921.1_g00002.1, Rsa1.0_00395.1_g00003.1, Rsa1.0_00502.1_g00015.1, Rsa1.0_04394.1_g00001.1, Rsa1.0_01112.1_g00006.1, Rsa1.0_05753.1_g00003.1, Rsa1.0_01695.1_g00003.1, Rsa1.0_03835.1_g00002.1, Rsa1.0_00249.1_g00007.1, Rsa1.0_00435.1_g00013.1, Rsa1.0_00602.1_g00008.1, Rsa1.0_00563.1_g00007.1, Rsa1.0_03660.1_g00002.1,
Rsa1.0_00221.1_g00024.1, Rsa1.0_04324.1_g00001.1, Rsa1.0_00974.1_g00010.1, Rsa1.0_00380.1_g00013.1, Rsa1.0_00800.1_g00020.1, Rsa1.0_00537.1_g00004.1, Rsa1.0_01119.1_g00013.1, Rsa1.0_00541.1_g00001.1, Rsa1.0_00104.1_g00037.1, Rsa1.0_05074.1_g00001.1, Rsa1.0_00372.1_g00002.1, Rsa1.0_04677.1_g00001.1, Rsa1.0_00477.1_g00005.1, Rsa1.0_00182.1_g00020.1, Rsa1.0_04436.1_g00001.1, Rsa1.0_02105.1_g00008.1, Rsa1.0_00017.1_g00138.1, Rsa1.0_00010.1_g00047.1, Rsa1.0_01175.1_g00003.1, Rsa1.0_03524.1_g00004.1, Rsa1.0_06663.1_g00002.1, Rsa1.0_03543.1_g00005.1, Rsa1.0_00197.1_g00020.1, Rsa1.0_00372.1_g00006.1, Rsa1.0_00451.1_g00019.1,
Rsa1.0_02194.1_g00006.1, Rsa1.0_01387.1_g00010.1, Rsa1.0_00042.1_g00031.1, Rsa1.0_02368.1_g00001.1, Rsa1.0_00563.1_g00006.1, Rsa1.0_00033.1_g00023.1, Rsa1.0_01857.1_g00005.1, Rsa1.0_00034.1_g00002.1, Rsa1.0_00623.1_g00013.1, Rsa1.0_00045.1_g00027.1, Rsa1.0_00973.1_g00008.1, Rsa1.0_00659.1_g00003.1, Rsa1.0_04437.1_g00003.1, Rsa1.0_02365.1_g00009.1, Rsa1.0_02777.1_g00006.1, Rsa1.0_00661.1_g00017.1, Rsa1.0_02748.1_g00003.1, Rsa1.0_00235.1_g00024.1, Rsa1.0_01581.1_g00008.1, Rsa1.0_02801.1_g00005.1, Rsa1.0_02428.1_g00002.1, Rsa1.0_04489.1_g00003.1, Rsa1.0_00910.1_g00015.1, Rsa1.0_04547.1_g00003.1, Rsa1.0_00065.1_g00064.1,
Rsa1.0_02859.1_g00004.1, Rsa1.0_01220.1_g00011.1, Rsa1.0_00076.1_g00010.1, Rsa1.0_00568.1_g00016.1, Rsa1.0_03284.1_g00003.1, Rsa1.0_00529.1_g00008.1, Rsa1.0_06229.1_g00002.1, Rsa1.0_02379.1_g00006.1, Rsa1.0_01964.1_g00006.1, Rsa1.0_01560.1_g00004.1, Rsa1.0_01976.1_g00007.1, Rsa1.0_01807.1_g00001.1, Rsa1.0_00301.1_g00047.1, Rsa1.0_00435.1_g00012.1, Rsa1.0_00385.1_g00016.1, Rsa1.0_00234.1_g00008.1, Rsa1.0_03111.1_g00002.1, Rsa1.0_01819.1_g00006.1, Rsa1.0_00556.1_g00009.1, Rsa1.0_00060.1_g00056.1, Rsa1.0_05425.1_g00002.1, Rsa1.0_03039.1_g00002.1, Rsa1.0_04556.1_g00001.1, Rsa1.0_06330.1_g00001.1, Rsa1.0_00265.1_g00024.1,
Rsa1.0_00583.1_g00018.1, Rsa1.0_01907.1_g00007.1, Rsa1.0_04395.1_g00004.1, Rsa1.0_00305.1_g00009.1, Rsa1.0_00023.1_g00005.1, Rsa1.0_05784.1_g00001.1, Rsa1.0_00199.1_g00019.1, Rsa1.0_03438.1_g00003.1, Rsa1.0_05266.1_g00003.1, Rsa1.0_01936.1_g00002.1, Rsa1.0_00153.1_g00002.1, Rsa1.0_00762.1_g00011.1, Rsa1.0_00197.1_g00023.1, Rsa1.0_00611.1_g00005.1, Rsa1.0_00395.1_g00002.1, Rsa1.0_01786.1_g00006.1, Rsa1.0_05087.1_g00001.1, Rsa1.0_00097.1_g00013.1, Rsa1.0_01504.1_g00008.1, Rsa1.0_00030.1_g00001.1, Rsa1.0_01845.1_g00006.1, Rsa1.0_01116.1_g00007.1, Rsa1.0_00978.1_g00006.1, Rsa1.0_00940.1_g00005.1, Rsa1.0_01865.1_g00006.1,
Rsa1.0_00318.1_g00018.1, Rsa1.0_00198.1_g00042.1, Rsa1.0_00730.1_g00004.1, Rsa1.0_00620.1_g00008.1, Rsa1.0_04995.1_g00001.1, Rsa1.0_00512.1_g00009.1, Rsa1.0_01788.1_g00007.1, Rsa1.0_00139.1_g00036.1, Rsa1.0_01949.1_g00006.1, Rsa1.0_01126.1_g00011.1, Rsa1.0_03101.1_g00002.1, Rsa1.0_03624.1_g00005.1, Rsa1.0_00041.1_g00028.1, Rsa1.0_05190.1_g00002.1, Rsa1.0_00290.1_g00003.1, Rsa1.0_00668.1_g00003.1, Rsa1.0_00570.1_g00004.1, Rsa1.0_01657.1_g00001.1, Rsa1.0_00950.1_g00008.1, Rsa1.0_00143.1_g00013.1, Rsa1.0_01844.1_g00011.1, Rsa1.0_04444.1_g00001.1, Rsa1.0_05311.1_g00001.1, Rsa1.0_06989.1_g00003.1, Rsa1.0_00359.1_g00002.1,
Rsa1.0_05267.1_g00001.1, Rsa1.0_01338.1_g00005.1, Rsa1.0_01882.1_g00006.1, Rsa1.0_02769.1_g00004.1, Rsa1.0_00109.1_g00018.1, Rsa1.0_00037.1_g00011.1, Rsa1.0_04436.1_g00002.1, Rsa1.0_00108.1_g00009.1, Rsa1.0_01009.1_g00006.1, Rsa1.0_01046.1_g00012.1, Rsa1.0_00804.1_g00010.1, Rsa1.0_00006.1_g00043.1, Rsa1.0_02212.1_g00009.1, Rsa1.0_00596.1_g00016.1, Rsa1.0_04039.1_g00001.1, Rsa1.0_00059.1_g00012.1, Rsa1.0_02433.1_g00010.1, Rsa1.0_01242.1_g00008.1, Rsa1.0_04994.1_g00004.1, Rsa1.0_06292.1_g00002.1, Rsa1.0_02718.1_g00008.1, Rsa1.0_03133.1_g00002.1, Rsa1.0_02267.1_g00004.1, Rsa1.0_01422.1_g00006.1, Rsa1.0_00008.1_g00070.1

Targets with a motif in a conserved element (761):
Rsa1.0_00001.1_g00046.1, Rsa1.0_00001.1_g00055.1, Rsa1.0_00001.1_g00061.1, Rsa1.0_00002.1_g00048.1, Rsa1.0_00002.1_g00053.1, Rsa1.0_00003.1_g00010.1, Rsa1.0_00003.1_g00054.1, Rsa1.0_00005.1_g00048.1, Rsa1.0_00006.1_g00022.1, Rsa1.0_00006.1_g00057.1, Rsa1.0_00007.1_g00026.1, Rsa1.0_00008.1_g00009.1, Rsa1.0_00008.1_g00010.1, Rsa1.0_00008.1_g00047.1, Rsa1.0_00009.1_g00056.1, Rsa1.0_00010.1_g00033.1, Rsa1.0_00010.1_g00041.1, Rsa1.0_00012.1_g00001.1, Rsa1.0_00012.1_g00031.1, Rsa1.0_00015.1_g00019.1, Rsa1.0_00015.1_g00070.1, Rsa1.0_00015.1_g00074.1, Rsa1.0_00015.1_g00077.1, Rsa1.0_00015.1_g00078.1, Rsa1.0_00016.1_g00003.1,
Rsa1.0_00016.1_g00047.1, Rsa1.0_00016.1_g00070.1, Rsa1.0_00017.1_g00043.1, Rsa1.0_00017.1_g00053.1, Rsa1.0_00017.1_g00090.1, Rsa1.0_00017.1_g00112.1, Rsa1.0_00018.1_g00004.1, Rsa1.0_00018.1_g00030.1, Rsa1.0_00019.1_g00014.1, Rsa1.0_00019.1_g00030.1, Rsa1.0_00020.1_g00018.1, Rsa1.0_00020.1_g00019.1, Rsa1.0_00025.1_g00023.1, Rsa1.0_00025.1_g00034.1, Rsa1.0_00025.1_g00036.1, Rsa1.0_00025.1_g00049.1, Rsa1.0_00026.1_g00004.1, Rsa1.0_00026.1_g00057.1, Rsa1.0_00027.1_g00029.1, Rsa1.0_00029.1_g00017.1, Rsa1.0_00029.1_g00036.1, Rsa1.0_00029.1_g00037.1, Rsa1.0_00030.1_g00047.1, Rsa1.0_00031.1_g00018.1, Rsa1.0_00031.1_g00035.1

Regulon: Rsa1.0_05505.1_g00001.1 targets
